RNA processing > RNA modification > tRNA methylation > TRM7-TRM732/TRM734 tRNA cytidine/guanosine-methyltransferase complex > component TRM732
Chenopodium quinoa, MapMan bin assignment (PLAZA 5.0)

Identifier: 16.5.7.2.2
Parent bin: RNA processing > RNA modification > tRNA methylation > TRM7-TRM732/TRM734 tRNA cytidine/guanosine-methyltransferase complex

Genes assigned to this bin (2):
- AUR62034394
- LOC110730411 (thyroid adenoma-associated protein homolog)
